XMP biosynthesis via de novo pathway in Flavihumibacter petaseus NBRC 106054

Class: Purine metabolism. Proteins placed by automatic annotation (unreviewed entries).

Sub-pathway: XMP from IMP
Step 1 of 1: IMP dehydrogenase (EC 1.1.1.205). Genes: guaB (FPE01S_06_00810, A0A0E9N881)
  IMP + NAD(+) + H2O = XMP + NADH + H(+) [RHEA:11708]
